Organism: Zea mays Il14H
Source: MaizeGDB_E2P2_Il14H E2P2 pathway table (computationally predicted pathway/genome database)

Reaction steps:
1. D-glucopyranose + ATP => D-glucopyranose 6-phosphate + ADP + H+ (EC 2.7.1.1, 2.7.1.2)
   enzyme: hexokinase, encoded by Zm00028ab077880, Zm00028ab115110, Zm00028ab123770, Zm00028ab144800, Zm00028ab157250, Zm00028ab158200, Zm00028ab158220, Zm00028ab291150, Zm00028ab292770, Zm00028ab301490, Zm00028ab363150, Zm00028ab373080, Zm00028ab392690, Zm00028ab438990
2. α-D-glucose 6-phosphate <=> β-D-fructofuranose 6-phosphate (EC 5.3.1.9)
   enzyme: glucose-6-phosphate isomerase, encoded by Zm00028ab059920, Zm00028ab103080, Zm00028ab323710, Zm00028ab407390
3. L-glutamine + β-D-fructofuranose 6-phosphate <=> L-glutamate + D-glucosamine 6-phosphate (EC 2.6.1.16)
   enzyme: glutamine--fructose-6-phosphate transaminase (isomerizing), encoded by Zm00028ab168110
4. D-glucosamine 6-phosphate + acetyl-CoA => N-acetyl-D-glucosamine 6-phosphate + H+ + coenzyme A (EC 2.3.1.4)
   enzyme: glucosamine-phosphate N-acetyltransferase, encoded by Zm00028ab194840
5. N-acetyl-D-glucosamine 6-phosphate => N-acetyl-α-D-glucosamine 1-phosphate (EC 5.4.2.3)
   enzyme: phosphoacetylglucosamine mutase, encoded by Zm00028ab122230
6. UTP + N-acetyl-α-D-glucosamine 1-phosphate + H+ => UDP-N-acetyl-α-D-glucosamine + diphosphate (EC 2.7.7.23)
   enzyme: UDP-N-acetylglucosamine diphosphorylase, encoded by Zm00028ab063370, Zm00028ab071730, Zm00028ab117210, Zm00028ab424900, Zm00028ab442870

Genes (26): Zm00028ab077880, Zm00028ab115110, Zm00028ab123770, Zm00028ab144800, Zm00028ab157250, Zm00028ab158200, Zm00028ab158220, Zm00028ab291150, Zm00028ab292770, Zm00028ab301490, Zm00028ab363150, Zm00028ab373080, Zm00028ab392690, Zm00028ab438990, Zm00028ab059920, Zm00028ab103080, Zm00028ab323710, Zm00028ab407390, Zm00028ab168110, Zm00028ab194840, Zm00028ab122230, Zm00028ab063370, Zm00028ab071730, Zm00028ab117210, Zm00028ab424900, Zm00028ab442870

Pathway name: UDP-N-acetyl-D-glucosamine biosynthesis II

Identifier: UDPNACETYLGALSYN-PWY
Synonyms: UDP-N-acetylgalactosamine biosynthesis; hexosamine biosynthetic pathway
Pathway class: UDP-N-acetyl-D-glucosamine Biosynthesis
Evidence in the reference record: computational

Summary (from the reference record of this pathway):
General Information: UDP-N-acetyl-α-D-glucosamine (UDP-GlcNAc) plays an important role in protein and lipid glycosylation in eukaryotes. The glycans on cell surface glycoproteins are instrumental for cell-cell or cell-matrix interactions, although their exact function is poorly understood [PMID 8278542]. Asn (N)-linked glycans (N-glycans) are components of most membrane-associated and secreted proteins in eukaryotic cells. N-glycans are assembled by the initial step of the transfer of a synthesized dolichol-linked oligosaccharide precursor en bloc to a nascent polypeptide chain in the endoplasmic reticulum (see dolichyl-diphosphooligosaccharide biosynthesis) [PMID 17138701]. UDP-GlcNAc also involves the generation of glycosylphosphatidylinositol linkers for anchoring a variety of cell surface molecules to the plasma membrane. Glycosylphosphatidylinositol assembly initiates with the transfer of GlcNAc from UDP-GlcNAc to an L-1-phosphatidyl-inositol (see reaction an L-1-phosphatidyl-inositol + UDP-N-acetyl-α-D-glucosamine = a 6-(N-acetyl-α-D-glucosaminyl)-1-phosphatidyl-1D-myo-inositol + UDP + H+) [PMID 15772281], which is catalyzed by O-linked N-acetylglucosamine transferases (OGTs). OGT activity is required during gametogenesis and embryogenesis [PMID 12136030]. Generation of UDP-GlcNAc is possible by both de novo synthesis (this pathway) and salvage pathways, and the respective enzymes have been identified. In Arabidopsis, enzymes have been predicted to catalyze all the steps of this pathway, but their catalytic activities remain to be ascertained.
